Organism: Aeromonas salmonicida subsp. pectinolytica 34mel. Proteins placed by automatic annotation (unreviewed entries).

Sub-pathway: heme O from protoheme
Step 1 of 1: heme o synthase (EC 2.5.1.141). Genes: cyoE (Asalp_15460, T0QXW0)
  heme b + (2E,6E)-farnesyl diphosphate + H2O = Fe(II)-heme o + diphosphate [RHEA:28070]

Pathway: heme O biosynthesis (porphyrin-containing compound metabolism) in Aeromonas salmonicida subsp. pectinolytica 34mel.
